# DNA damage response > nucleotide excision repair (NER) > multi-functional TFIIh complex > core module > subunit TFB4

Organism: Spirodela polyrhiza
Source: MapMan bin assignment (MapMan store resource 545)

Genes assigned to this bin (1):
- spipo15g0023100

Identifier: 14.6.3.2.6
Parent bin: DNA damage response > nucleotide excision repair (NER) > multi-functional TFIIh complex > core module
